Tetrahydrofolate biosynthesis in Arthrobacter woluwensis

Class: Cofactor biosynthesis. Proteins placed by automatic annotation (unreviewed entries).

Sub-pathway: 2-amino-4-hydroxy-6-hydroxymethyl-7,8-dihydropteridine diphosphate from 7,8-dihydroneopterin triphosphate
Step 3 of 4: dihydroneopterin aldolase (EC 4.1.2.25). Genes: SAMN04489745_0380 (A0A1H4JTM4)
  7,8-dihydroneopterin = 6-hydroxymethyl-7,8-dihydropterin + glycolaldehyde [RHEA:10540]
Step 4 of 4: 2-amino-4-hydroxy-6-hydroxymethyldihydropteridine diphosphokinase (EC 2.7.6.3). Genes: SAMN04489745_0379 (A0A1H4JU57)
  6-hydroxymethyl-7,8-dihydropterin + ATP = (7,8-dihydropterin-6-yl)methyl diphosphate + AMP + H(+) [RHEA:11412]

Sub-pathway: 7,8-dihydrofolate from 2-amino-4-hydroxy-6-hydroxymethyl-7,8-dihydropteridine diphosphate and 4-aminobenzoate
Step 1 of 2: dihydropteroate synthase (EC 2.5.1.15). Genes: SAMN04489745_0381 (A0A1H4JTP2)
  (7,8-dihydropterin-6-yl)methyl diphosphate + 4-aminobenzoate = 7,8-dihydropteroate + diphosphate [RHEA:19949]

Not placed at a step:
Other members. Genes: SAMN04489745_1162 (A0A1H4LY79)
